One subsystem of Psychrobacter_glaciei_A18_bc62_testmultiplegenomes (TheMEMOLab/SalmonMicrobialGenomeAtlas_SMGA), a genome-scale metabolic model of Psychrobacter glaciei: 3 reactions and 4 genes.

reaction | equation | compartment | EC | gene rule | PMID
3-oxoadipate enol-lactone hydrolase | 5-Oxo-4,5-dihydrofuran-2-acetate + Water → 3-Oxoadipate + proton | cytosol | 3.1.1.24 | Psychrobacter_glaciei_A18_bc62__testmultiplegenomes.RAST.CDS.1665 | -
3-oxoadipate CoA-transferase | 3-Oxoadipate + Succinyl-CoA → 3-Oxoadipyl-CoA + Succinate | cytosol | 2.8.3.6 | Psychrobacter_glaciei_A18_bc62__testmultiplegenomes.RAST.CDS.653 or Psychrobacter_glaciei_A18_bc62__testmultiplegenomes.RAST.CDS.652 | -
3-oxoadipyl-CoA thiolase | Coenzyme A + 3-Oxoadipyl-CoA → Acetyl-CoA + Succinyl-CoA | cytosol | 2.3.1.16, 2.3.1.174 | Psychrobacter_glaciei_A18_bc62__testmultiplegenomes.RAST.CDS.1493 | -

Subsystem: Benzoate degradation